UMP biosynthesis via de novo pathway in Roseateles oligotrophus

Class: Pyrimidine metabolism. Proteins placed by automatic annotation (unreviewed entries).

Sub-pathway: (S)-dihydroorotate from bicarbonate
Step 1 of 3: carbamoyl-phosphate synthase (glutamine-hydrolyzing) (EC 6.3.5.5); glutaminase (EC 3.5.1.2). Genes: carA (HNP55_000099, A0A840KZH1)
  hydrogencarbonate + L-glutamine + 2 ATP + H2O = carbamoyl phosphate + L-glutamate + 2 ADP + phosphate + 2 H(+) [RHEA:18633]
  L-glutamine + H2O = L-glutamate + NH4(+) [RHEA:15889]
Step 1 of 3: carbamoyl-phosphate synthase (glutamine-hydrolyzing) (EC 6.3.5.5); carbamoyl-phosphate synthase (ammonia) (EC 6.3.4.16). Genes: carB (HNP55_000098, A0A840L431)
  hydrogencarbonate + L-glutamine + 2 ATP + H2O = carbamoyl phosphate + L-glutamate + 2 ADP + phosphate + 2 H(+) [RHEA:18633]
  hydrogencarbonate + NH4(+) + 2 ATP = carbamoyl phosphate + 2 ADP + phosphate + 2 H(+) [RHEA:18029]
Step 2 of 3: aspartate carbamoyltransferase (EC 2.1.3.2). Genes: pyrB (HNP55_004260, A0A840LHL7)
  carbamoyl phosphate + L-aspartate = N-carbamoyl-L-aspartate + phosphate + H(+) [RHEA:20013]
Step 3 of 3: dihydroorotase (EC 3.5.2.3). Genes: pyrC (HNP55_003377, A0A840LDU4)
  (S)-dihydroorotate + H2O = N-carbamoyl-L-aspartate + H(+) [RHEA:24296]

Sub-pathway: orotate from (S)-dihydroorotate (quinone route)
Step 1 of 1: dihydroorotate dehydrogenase (quinone) (EC 1.3.5.2). Genes: pyrD (HNP55_002476, A0A840LB66)
  (S)-dihydroorotate + a quinone = orotate + a quinol [RHEA:30187]

Sub-pathway: UMP from orotate
Step 1 of 2: orotate phosphoribosyltransferase (EC 2.4.2.10). Genes: pyrE (HNP55_001174, A0A840L948)
  orotidine 5'-phosphate + diphosphate = orotate + 5-phospho-alpha-D-ribose 1-diphosphate [RHEA:10380]
Step 2 of 2: orotidine-5'-phosphate decarboxylase (EC 4.1.1.23). Genes: pyrF (HNP55_001311, A0A840L4B1)
  orotidine 5'-phosphate + H(+) = UMP + CO2 [RHEA:11596]
